Protein translocation > chloroplast > inner envelope TIC translocation system > AAA-ATPase motor complex > FtsH12-FtsHi subcomplex
Davidia involucrata, MapMan bin assignment (PLAZA 5.0)

Identifier: 23.1.3.4.1
Parent bin: Protein translocation > chloroplast > inner envelope TIC translocation system > AAA-ATPase motor complex
Child terms with annotated genes: Protein translocation > chloroplast > inner envelope TIC translocation system > AAA-ATPase motor complex > FtsH12-FtsHi subcomplex > component FtsH12 (1); Protein translocation > chloroplast > inner envelope TIC translocation system > AAA-ATPase motor complex > FtsH12-FtsHi subcomplex > component FtsHi (4)

Protein translocation > chloroplast > inner envelope TIC translocation system > AAA-ATPase motor complex > FtsH12-FtsHi subcomplex > component FtsH12 (1):
Dinv42476

Protein translocation > chloroplast > inner envelope TIC translocation system > AAA-ATPase motor complex > FtsH12-FtsHi subcomplex > component FtsHi (4):
Dinv06068, Dinv12493, Dinv33900, Dinv33902
